Lipoate biosynthesis in Pseudosulfitobacter pseudonitzschiae SMR1

Genome GCF_002222635.1 (Alphaproteobacteria); 2 of 3 orthologous groups present.

- LipA, Lipoate synthase (COG0320; EC 2.8.1.8): SULPSESMR1_RS08145 (WP_089420364.1, 315 aa)
  [[Fe-S] cluster scaffold protein carrying a second [4Fe-4S](2+) cluster] + N(6)-octanoyl-L-lysyl-[protein] + 2 oxidized [2Fe-2S]-[ferredoxin] + 2 S-adenosyl-L-methionine + 4 H(+) = [[Fe-S] cluster scaffold protein] + N(6)-[(R)-dihydrolipoyl]-L-lysyl-[protein] + 4 Fe(3+) + 2 hydrogen sulfide + 2 5'-deoxyadenosine + 2 L-methionine + 2 reduced [2Fe-2S]-[ferredoxin]
- LipB, Lipoate-protein ligase B (COG0321; EC 2.3.1.181): SULPSESMR1_RS04345 (WP_240311268.1, 216 aa)
  octanoyl-[ACP] + L-lysyl-[protein] = N(6)-octanoyl-L-lysyl-[protein] + holo-[ACP] + H(+)
Not found in this genome: LplA (COG0095)
